A KEGG organism pathway
Organism: Mycolicibacillus parakoreensis (Prokaryotes > Bacteria > Actinomycetota > Mycolicibacillus)
The steps and any description are KEGG's general ones. This genome's genes are matched to them by orthology.
Only part of this genome's gene assignments is listed here.

[Reaction sequence 1 (genes listed for only part of it)]
1) Propanoyl-CoA => (S)-Methylmalonyl-CoA. Reaction R01859.
2) (S)-Methylmalonyl-CoA <=> (R)-Methylmalonyl-CoA. (R)-Methylmalonyl-CoA <=> (S)-Methylmalonyl-CoA (R02765, EC 5.1.99.1). Catalysed by methylmalonyl-CoA/ethylmalonyl-CoA epimerase: mce (MIU77_08635).
3) (R)-Methylmalonyl-CoA <=> Succinyl-CoA (R00833, EC 5.4.99.2). Catalysed by methylmalonyl-CoA mutase: scpA (MIU77_09350), mutA (MIU77_09355).

[Further reactions]
- L-Leucine <=> 4-Methyl-2-oxopentanoate. L-Leucine + 2-Oxoglutarate <=> 4-Methyl-2-oxopentanoate + L-Glutamate (R01090, EC 2.6.1.42). Catalysed by branched-chain amino acid aminotransferase: MIU77_06825.
- 4-Methyl-2-oxopentanoate + Thiamin diphosphate => 3-Methyl-1-hydroxybutyl-ThPP. 4-Methyl-2-oxopentanoate + Thiamin diphosphate <=> 3-Methyl-1-hydroxybutyl-ThPP + CO2 (R07601, EC 1.2.4.4). Catalysed by 2-oxoisovalerate dehydrogenase E1 component subunit alpha: pdhA (MIU77_05675).
- 3-Methyl-1-hydroxybutyl-ThPP + Enzyme N6-(lipoyl)lysine <=> [Dihydrolipoyllysine-residue (2-methylpropanoyl)transferase] S-(3-methylbutanoyl)dihydrolipoyllysine + Thiamin diphosphate (R07602, EC 1.2.4.4). Catalysed by 2-oxoisovalerate dehydrogenase E1 component subunit alpha: pdhA.
- [Dihydrolipoyllysine-residue (2-methylpropanoyl)transferase] S-(3-methylbutanoyl)dihydrolipoyllysine => 3-Methylbutanoyl-CoA + Enzyme N6-(dihydrolipoyl)lysine. 3-Methylbutanoyl-CoA + Enzyme N6-(dihydrolipoyl)lysine <=> CoA + [Dihydrolipoyllysine-residue (2-methylpropanoyl)transferase] S-(3-methylbutanoyl)dihydrolipoyllysine (R04097, EC 2.3.1.168). Catalysed by 2-oxoisovalerate dehydrogenase E2 component (dihydrolipoyl transacylase): MIU77_05685.
- Enzyme N6-(dihydrolipoyl)lysine => Enzyme N6-(lipoyl)lysine. Enzyme N6-(dihydrolipoyl)lysine + NAD+ <=> Enzyme N6-(lipoyl)lysine + NADH + H+ (R07618, EC 1.8.1.4). Catalysed by dihydrolipoyl dehydrogenase: lpdA (MIU77_16265).
- 3-Methyl-2-oxobutanoic acid + Thiamin diphosphate => 2-Methyl-1-hydroxypropyl-ThPP. 3-Methyl-2-oxobutanoic acid + Thiamin diphosphate <=> 2-Methyl-1-hydroxypropyl-ThPP + CO2 (R07599, EC 1.2.4.4). Catalysed by 2-oxoisovalerate dehydrogenase E1 component subunit alpha: pdhA.
- 2-Methyl-1-hydroxypropyl-ThPP + Enzyme N6-(lipoyl)lysine <=> [Dihydrolipoyllysine-residue (2-methylpropanoyl)transferase] S-(2-methylpropanoyl)dihydrolipoyllysine + Thiamin diphosphate (R07600, EC 1.2.4.4). Catalysed by 2-oxoisovalerate dehydrogenase E1 component subunit alpha: pdhA.
- (S)-3-Methyl-2-oxopentanoic acid + Thiamin diphosphate => 2-Methyl-1-hydroxybutyl-ThPP. (S)-3-Methyl-2-oxopentanoic acid + Thiamin diphosphate <=> 2-Methyl-1-hydroxybutyl-ThPP + CO2 (R07603, EC 1.2.4.4). Catalysed by 2-oxoisovalerate dehydrogenase E1 component subunit alpha: pdhA.
- Enzyme N6-(lipoyl)lysine + 2-Methyl-1-hydroxybutyl-ThPP => [Dihydrolipoyllysine-residue (2-methylpropanoyl)transferase] S-(2-methylbutanoyl)dihydrolipoyllysine + Thiamin diphosphate. 2-Methyl-1-hydroxybutyl-ThPP + Enzyme N6-(lipoyl)lysine <=> [Dihydrolipoyllysine-residue (2-methylpropanoyl)transferase] S-(2-methylbutanoyl)dihydrolipoyllysine + Thiamin diphosphate (R07604, EC 1.2.4.4). Catalysed by 2-oxoisovalerate dehydrogenase E1 component subunit alpha: pdhA.
- [Dihydrolipoyllysine-residue (2-methylpropanoyl)transferase] S-(2-methylbutanoyl)dihydrolipoyllysine => (S)-2-Methylbutanoyl-CoA + Enzyme N6-(dihydrolipoyl)lysine. (S)-2-Methylbutanoyl-CoA + Enzyme N6-(dihydrolipoyl)lysine <=> CoA + [Dihydrolipoyllysine-residue (2-methylpropanoyl)transferase] S-(2-methylbutanoyl)dihydrolipoyllysine (R03174, EC 2.3.1.168). Catalysed by 2-oxoisovalerate dehydrogenase E2 component (dihydrolipoyl transacylase): MIU77_05685.
- 2-Methylbut-2-enoyl-CoA => (2S,3S)-3-Hydroxy-2-methylbutanoyl-CoA. (2S,3S)-3-Hydroxy-2-methylbutanoyl-CoA <=> 2-Methylbut-2-enoyl-CoA + H2O (R04204, EC 4.2.1.17). Catalysed by enoyl-CoA hydratase: MIU77_04060, MIU77_05690, MIU77_09500, MIU77_12960; 3-hydroxyacyl-CoA dehydrogenase / enoyl-CoA hydratase / 3-hydroxybutyryl-CoA epimerase: MIU77_03115.
- (2S,3S)-3-Hydroxy-2-methylbutanoyl-CoA <=> 2-Methylacetoacetyl-CoA. (2S,3S)-3-Hydroxy-2-methylbutanoyl-CoA + NAD+ <=> 2-Methylacetoacetyl-CoA + NADH + H+ (R04203, EC 1.1.1.35). Catalysed by 3-hydroxyacyl-CoA dehydrogenase / enoyl-CoA hydratase / 3-hydroxybutyryl-CoA epimerase: MIU77_03115.
- 2-Methylacetoacetyl-CoA => Propanoyl-CoA + Acetyl-CoA. Propanoyl-CoA + Acetyl-CoA <=> CoA + 2-Methylacetoacetyl-CoA (R00927, EC 2.3.1.16). Catalysed by acetyl-CoA acyltransferase: MIU77_04370, MIU77_10560, MIU77_10980, MIU77_12085.
- Acetyl-CoA <=> Acetoacetyl-CoA. 2 Acetyl-CoA <=> CoA + Acetoacetyl-CoA (R00238, EC 2.3.1.16, 2.3.1.9). Catalysed by acetyl-CoA C-acetyltransferase: MIU77_02055, MIU77_02125, MIU77_02255, MIU77_03110, MIU77_03625, MIU77_04075, MIU77_07180, MIU77_08280, MIU77_08630, MIU77_10615, MIU77_10805, MIU77_17645; acetyl-CoA acyltransferase: MIU77_04370, MIU77_10560, MIU77_10980, MIU77_12085.
- [Dihydrolipoyllysine-residue (2-methylpropanoyl)transferase] S-(2-methylpropanoyl)dihydrolipoyllysine => 2-Methylpropanoyl-CoA + Enzyme N6-(dihydrolipoyl)lysine. 2-Methylpropanoyl-CoA + Enzyme N6-(dihydrolipoyl)lysine <=> CoA + [Dihydrolipoyllysine-residue (2-methylpropanoyl)transferase] S-(2-methylpropanoyl)dihydrolipoyllysine (R02662, EC 2.3.1.168). Catalysed by 2-oxoisovalerate dehydrogenase E2 component (dihydrolipoyl transacylase): MIU77_05685.
- 2-Methylprop-2-enoyl-CoA => (S)-3-Hydroxyisobutyryl-CoA. 2-Methylprop-2-enoyl-CoA + H2O <=> (S)-3-Hydroxyisobutyryl-CoA (R04224, EC 4.2.1.17). Catalysed by enoyl-CoA hydratase: MIU77_04060, MIU77_05690, MIU77_09500, MIU77_12960; 3-hydroxyacyl-CoA dehydrogenase / enoyl-CoA hydratase / 3-hydroxybutyryl-CoA epimerase: MIU77_03115.
- (S)-3-Hydroxyisobutyrate <=> (S)-Methylmalonate semialdehyde. (S)-3-Hydroxyisobutyrate + NAD+ <=> (S)-Methylmalonate semialdehyde + NADH + H+ (R05066, EC 1.1.1.31). Catalysed by 3-hydroxyisobutyrate dehydrogenase: mmsB (MIU77_14845).
- (S)-Methylmalonate semialdehyde => Methylmalonate. (S)-Methylmalonate semialdehyde + NAD+ + H2O <=> Methylmalonate + NADH + H+ (R03869, EC 1.2.1.3). Catalysed by aldehyde dehydrogenase (NAD+): MIU77_02645, MIU77_10440, MIU77_10500, MIU77_10740, MIU77_10820, MIU77_11155, MIU77_17730.
- 3-Methylcrotonyl-CoA <=> 3-Hydroxyisovaleryl-CoA. 3-Hydroxyisovaleryl-CoA <=> 3-Methylcrotonyl-CoA + H2O (R04137, EC 4.2.1.17). Catalysed by enoyl-CoA hydratase: MIU77_04060, MIU77_05690, MIU77_09500, MIU77_12960; 3-hydroxyacyl-CoA dehydrogenase / enoyl-CoA hydratase / 3-hydroxybutyryl-CoA epimerase: MIU77_03115.
- Acetoacetate <=> Acetoacetyl-CoA. Succinyl-CoA + Acetoacetate <=> Succinate + Acetoacetyl-CoA (R00410, EC 2.8.3.5). Catalysed by 3-oxoacid CoA-transferase subunit A: MIU77_05640.
- L-Valine <=> 3-Methyl-2-oxobutanoic acid. L-Valine + 2-Oxoglutarate <=> 3-Methyl-2-oxobutanoic acid + L-Glutamate (R01214, EC 2.6.1.42). Catalysed by branched-chain amino acid aminotransferase: MIU77_06825.
- 2-Methyl-3-oxopropanoate => Propanoyl-CoA. 2-Methyl-3-oxopropanoate + CoA + NAD+ <=> Propanoyl-CoA + CO2 + NADH + H+ (R00922, EC 1.2.1.27). Catalysed by malonate-semialdehyde dehydrogenase (acetylating) / methylmalonate-semialdehyde dehydrogenase: MIU77_14835.
- L-Isoleucine <=> (S)-3-Methyl-2-oxopentanoic acid. L-Isoleucine + 2-Oxoglutarate <=> (S)-3-Methyl-2-oxopentanoic acid + L-Glutamate (R02199, EC 2.6.1.42). Catalysed by branched-chain amino acid aminotransferase: MIU77_06825.

Name of this pathway: Valine, leucine and isoleucine degradation - Mycolicibacillus parakoreensis
KEGG pathway mpak00280
Class: Metabolism > Amino acid metabolism
